# Polycomb repressive complex - Debaryomyces hansenii
KEGG pathway dha03083
Organism: Debaryomyces hansenii (Eukaryotes > Fungi > Ascomycetes > Pichiomycetes)
Derived from the reference map by orthology, which does not show that the pathway is active here.
Class: Genetic Information Processing > Chromosome

[Genes]
- DEHA2F07920g: DEHA2F07920p [K10752]
- DEHA2F25234g: DEHA2F25234p [K10752]
- DEHA2G16544g: DEHA2G16544p [K10752]
- DEHA2G06270g: DEHA2G06270p [K06689; EC 2.3.2.23]
- DEHA2B02464g: DEHA2B02464p [K10276; EC 1.14.11.27]
- DEHA2F26004g: DEHA2F26004p [K03094]
- DEHA2C12936g: DEHA2C12936p [K11838; EC 3.4.19.12]
- DEHA2A06952g: DEHA2A06952p [K03115]
- DEHA2G08206g: DEHA2G08206p [K03115]
- DEHA2F03784g: DEHA2F03784p [K11805]
- DEHA2F14608g: DEHA2F14608p [K14827]
- DEHA2E05016g: DEHA2E05016p [K14963]
- DEHA2F02420g: DEHA2F02420p [K06067; EC 3.5.1.98]
